Glycolysis in Mycolicibacterium vaccae ATCC 25954

Class: Carbohydrate degradation. Proteins placed by automatic annotation (unreviewed entries).

Sub-pathway: D-glyceraldehyde 3-phosphate and glycerone phosphate from D-glucose
Step 2 of 4: glucose-6-phosphate isomerase (EC 5.3.1.9). Genes: pgi (MVAC_20318, K0UWE5)
  alpha-D-glucose 6-phosphate = beta-D-fructose 6-phosphate [RHEA:11816]
Step 3 of 4: 6-phosphofructokinase (EC 2.7.1.11); tagatose-6-phosphate kinase (EC 2.7.1.144). Genes: pfkA (MVAC_11967, K0UX19)
  beta-D-fructose 6-phosphate + ATP = beta-D-fructose 1,6-bisphosphate + ADP + H(+) [RHEA:16109]
  D-tagatofuranose 6-phosphate + ATP = D-tagatofuranose 1,6-bisphosphate + ADP + H(+) [RHEA:12420]
Step 4 of 4: fructose-bisphosphate aldolase (EC 4.1.2.13). Genes: MVAC_14533 (K0UUN9)
  beta-D-fructose 1,6-bisphosphate = D-glyceraldehyde 3-phosphate + dihydroxyacetone phosphate [RHEA:14729]

Sub-pathway: D-glyceraldehyde 3-phosphate from glycerone phosphate
Step 1 of 1: triose-phosphate isomerase (EC 5.3.1.1). Genes: tpiA (MVAC_25455, K0US11)
  D-glyceraldehyde 3-phosphate = dihydroxyacetone phosphate [RHEA:18585]

Sub-pathway: pyruvate from D-glyceraldehyde 3-phosphate
Step 2 of 5: phosphoglycerate kinase (EC 2.7.2.3). Genes: pgk (MVAC_25450, K0UDQ7)
  (2R)-3-phosphoglycerate + ATP = (2R)-3-phospho-glyceroyl phosphate + ADP [RHEA:14801]
Step 3 of 5: phosphoglycerate mutase (2,3-diphosphoglycerate-dependent) (EC 5.4.2.11); phosphoglycerate mutase (2,3-diphosphoglycerate-independent) (EC 5.4.2.12). Genes: gpmA (MVAC_14613, K0UN46)
  (2R)-2-phosphoglycerate = (2R)-3-phosphoglycerate [RHEA:15901]
Step 4 of 5: phosphopyruvate hydratase (EC 4.2.1.11). Genes: eno (MVAC_03641, K0VB49)
  (2R)-2-phosphoglycerate = phosphoenolpyruvate + H2O [RHEA:10164]
Step 5 of 5: pyruvate kinase (EC 2.7.1.40). Genes: MVAC_29253 (K0V031)
  pyruvate + ATP = phosphoenolpyruvate + ADP + H(+) [RHEA:18157]

Not placed at a step:
Other members. Genes: MVAC_09906 (K0VGC3)
